5-phospho-alpha-D-ribose 1-diphosphate biosynthesis in Marinobacter pelagius

Class: Metabolic intermediate biosynthesis. Proteins placed by automatic annotation (unreviewed entries).

Sub-pathway: 5-phospho-alpha-D-ribose 1-diphosphate from D-ribose 5-phosphate (route I)
Step 1 of 1: ribose-phosphate diphosphokinase (EC 2.7.6.1). Genes: prs (SAMN04487961_2863, A0A1I4YAR4)
  D-ribose 5-phosphate + ATP = 5-phospho-alpha-D-ribose 1-diphosphate + AMP + H(+) [RHEA:15609]
